Pathway: Alanine, aspartate and glutamate metabolism - Mangrovimonas cancribranchiae
KEGG pathway mcaa00250
Organism: Mangrovimonas cancribranchiae (Prokaryotes > Bacteria > Bacteroidota > Mangrovimonas)
Projected from a reference pathway through KEGG orthologs, so not all of it need apply to this organism.
Only part of this genome's gene assignments is listed here.
Class: Metabolism > Amino acid metabolism

Reactions:
- L-Glutamate <=> Ammonia + 2-Oxoglutarate. L-Glutamate + NADP+ + H2O <=> 2-Oxoglutarate + Ammonia + NADPH + H+ (R00248, EC 1.4.1.13, 1.4.1.4). Catalysed by glutamate dehydrogenase (NADP+): gdhA (R3L15_14160); glutamate synthase (NADPH) large chain: gltB (R3L15_10870).
- L-Glutamine + 2-Oxoglutarate => L-Glutamate. 2 L-Glutamate + NADP+ <=> L-Glutamine + 2-Oxoglutarate + NADPH + H+ (R00114, EC 1.4.1.13). Catalysed by glutamate synthase (NADPH) large chain: gltB.
- L-Glutamine => Ammonia + L-Glutamate. L-Glutamine + H2O <=> L-Glutamate + Ammonia (R00256, EC 6.3.5.5). Catalysed by carbamoyl-phosphate synthase large subunit: carB (R3L15_07850); carbamoyl-phosphate synthase small subunit: carA (R3L15_02400).
- L-Glutamine => Carbamoyl phosphate. 2 ATP + L-Glutamine + HCO3- + H2O <=> 2 ADP + Orthophosphate + L-Glutamate + Carbamoyl phosphate (R00575, EC 6.3.5.5). Catalysed by carbamoyl-phosphate synthase large subunit: carB; carbamoyl-phosphate synthase small subunit: carA.
- 2-Oxoglutaramate => 2-Oxoglutarate. 2-Oxoglutaramate + H2O <=> 2-Oxoglutarate + Ammonia (R00269, EC 3.5.1.3). Catalysed by omega-amidase: R3L15_00425.
- L-Glutamine => D-Glucosamine 6-phosphate. L-Glutamine + D-Fructose 6-phosphate <=> L-Glutamate + D-Glucosamine 6-phosphate (R00768, EC 2.6.1.16). Catalysed by glutamine---fructose-6-phosphate transaminase (isomerizing): glmS (R3L15_00070).
- (S)-1-Pyrroline-5-carboxylate <=> L-Glutamate. (S)-1-Pyrroline-5-carboxylate + NAD+ + 2 H2O <=> L-Glutamate + NADH + H+ (R00707, EC 1.2.1.88). Catalysed by 1-pyrroline-5-carboxylate dehydrogenase: pruA (R3L15_01715).
- (S)-1-Pyrroline-5-carboxylate <=> L-Glutamate. (S)-1-Pyrroline-5-carboxylate + NADP+ + 2 H2O <=> L-Glutamate + NADPH + H+ (R00708, EC 1.2.1.88). Catalysed by 1-pyrroline-5-carboxylate dehydrogenase: pruA.
- 2-Oxosuccinamate => Oxaloacetate. 2-Oxosuccinamate + H2O <=> Oxaloacetate + Ammonia (R00348, EC 3.5.1.3). Catalysed by omega-amidase: R3L15_00425.
- L-Aspartate <=> Oxaloacetate. L-Aspartate + 2-Oxoglutarate <=> Oxaloacetate + L-Glutamate (R00355, EC 2.6.1.1). Catalysed by aspartate aminotransferase: R3L15_01695.
- L-Aspartate <=> L-Asparagine. ATP + L-Aspartate + L-Glutamine + H2O <=> AMP + Diphosphate + L-Asparagine + L-Glutamate (R00578, EC 6.3.5.4). Catalysed by asparagine synthase (glutamine-hydrolysing): asnB (R3L15_03245), asnB (R3L15_05825), asnB (R3L15_05850).
- N6-(1,2-Dicarboxyethyl)-AMP => Fumarate. N6-(1,2-Dicarboxyethyl)-AMP <=> Fumarate + AMP (R01083, EC 4.3.2.2). Catalysed by adenylosuccinate lyase: purB (R3L15_07770).
